A KEGG organism pathway
Organism: Methyloradius palustris (Prokaryotes > Bacteria > Betaproteobacteria > Methyloradius)
The steps and any description are KEGG's general ones. This genome's genes are matched to them by orthology.
Only part of this genome's gene assignments is listed here.

## Reaction sequence 1 (genes listed for only part of it)
1. GTP => 2,5-Diamino-6-(5-phospho-D-ribosylamino)pyrimidin-4(3H)-one. GTP + 4 H2O <=> Formate + 2,5-Diamino-6-(5-phospho-D-ribosylamino)pyrimidin-4(3H)-one + 2 Orthophosphate (R00425, EC 3.5.4.25). Catalysed by GTP cyclohydrolase II: ribA (ZMTM_23000); 3,4-dihydroxy 2-butanone 4-phosphate synthase / GTP cyclohydrolase II: ribB (ZMTM_19900).
2. 2,5-Diamino-6-(5-phospho-D-ribosylamino)pyrimidin-4(3H)-one => 5-Amino-6-(5'-phosphoribosylamino)uracil. 2,5-Diamino-6-(5-phospho-D-ribosylamino)pyrimidin-4(3H)-one + H2O <=> 5-Amino-6-(5'-phosphoribosylamino)uracil + Ammonia (R03459, EC 3.5.4.26). Catalysed by diaminohydroxyphosphoribosylaminopyrimidine deaminase / 5-amino-6-(5-phosphoribosylamino)uracil reductase: ribD (ZMTM_16640).
3. 5-Amino-6-(5'-phosphoribosylamino)uracil => 5-Amino-6-(5'-phospho-D-ribitylamino)uracil. 5-Amino-6-(5'-phospho-D-ribitylamino)uracil + NADP+ <=> 5-Amino-6-(5'-phosphoribosylamino)uracil + NADPH + H+ (R03458, EC 1.1.1.193). Catalysed by diaminohydroxyphosphoribosylaminopyrimidine deaminase / 5-amino-6-(5-phosphoribosylamino)uracil reductase: ribD.
4. 5-Amino-6-(5'-phospho-D-ribitylamino)uracil => 5-Amino-6-(1-D-ribitylamino)uracil. Reaction R07280.
5. New starting compound: D-Ribulose 5-phosphate => L-3,4-Dihydroxybutan-2-one 4-phosphate. D-Ribulose 5-phosphate <=> L-3,4-Dihydroxybutan-2-one 4-phosphate + Formate (R07281, EC 4.1.99.12). Catalysed by 3,4-dihydroxy 2-butanone 4-phosphate synthase / GTP cyclohydrolase II: ribB.
6. 5-Amino-6-(1-D-ribitylamino)uracil + L-3,4-Dihydroxybutan-2-one 4-phosphate => 6,7-Dimethyl-8-(D-ribityl)lumazine. 5-Amino-6-(1-D-ribitylamino)uracil + L-3,4-Dihydroxybutan-2-one 4-phosphate <=> 6,7-Dimethyl-8-(D-ribityl)lumazine + 2 H2O + Orthophosphate (R04457, EC 2.5.1.78). Catalysed by 6,7-dimethyl-8-ribityllumazine synthase: ribH (ZMTM_04330).
7. 6,7-Dimethyl-8-(D-ribityl)lumazine => Riboflavin. 2 6,7-Dimethyl-8-(D-ribityl)lumazine <=> Riboflavin + 5-Amino-6-(1-D-ribitylamino)uracil (R00066, EC 2.5.1.9). Catalysed by riboflavin synthase: ribE (ZMTM_19890).
8. Riboflavin => FMN. ATP + Riboflavin <=> ADP + FMN (R00549, EC 2.7.1.26). Catalysed by riboflavin kinase / FMN adenylyltransferase: ZMTM_20820.
9. FMN => FAD. ATP + FMN <=> Diphosphate + FAD (R00161, EC 2.7.7.2). Catalysed by riboflavin kinase / FMN adenylyltransferase: ZMTM_20820.

## Further reactions
- FMN => Reduced FMN. Reduced FMN + NADP+ <=> FMN + NADPH + H+ (R05706, EC 1.5.1.38). Catalysed by FMN reductase: msuE (ZMTM_05880).
- Dimethylallyl diphosphate => Dimethylallyl phosphate. Dimethylallyl diphosphate + H2O <=> Dimethylallyl phosphate + Orthophosphate (R12896, EC 3.6.1.-). Catalysed by ADP-ribose diphosphatase: ZMTM_17640.

The pathway described above: Riboflavin metabolism - Methyloradius palustris
KEGG pathway mpau00740
Class: Metabolism > Metabolism of cofactors and vitamins
